One subsystem of AGORA2 Cutibacterium acnes ERR2221340, a genome-scale metabolic model of Cutibacterium acnes ERR2221340, version 2.01: 5 reactions and 5 genes.

1. 8-amino-7-oxononanoate synthase, EC 2.3.1.47
   L-alanine + H+ + Pimeloyl-CoA <-> 8-Amino-7-oxononanoate + CO2 + CoA  (cytosol)
   Genes: ERR2221340.contigs.RAST.CDS.429

2. adenosylmethionine-8-amino-7-oxononanoate transaminase, EC 2.6.1.62
   8-Amino-7-oxononanoate + S-Adenosyl-L-methionine <-> S-Adenosyl-4-methylthio-2-oxobutanoate + 7,8-Diaminononanoate  (cytosol)
   Genes: ERR2221340.contigs.RAST.CDS.2164

3. dethiobiotin synthase, EC 6.3.3.3
   ATP + CO2 + 7,8-Diaminononanoate -> ADP + Dethiobiotin + 3 H+ + phosphate  (cytosol)
   Genes: ERR2221340.contigs.RAST.CDS.2163

4. Biotin synthase, EC 2.8.1.6
   S-Adenosyl-L-methionine + Dethiobiotin + Sulfur -> Biotin + 5-Deoxyadenosine + H+ + L-methionine  (cytosol)
   Genes: ERR2221340.contigs.RAST.CDS.249

5. biotin-carboxyl-carrier-protein:carbon-dioxide ligase (ADP-forming)
   Holocarboxylase (biotin covalent bound to Lys residue of apoC) + ATP + Bicarbonate -> ADP + Carboxybiotin-carboxyl-carrier protein + H+ + phosphate  (cytosol)
   Genes: ERR2221340.contigs.RAST.CDS.83 and ERR2221340.contigs.RAST.CDS.83 and unknown genes

Genes: ERR2221340.contigs.RAST.CDS.2164, ERR2221340.contigs.RAST.CDS.429, ERR2221340.contigs.RAST.CDS.83, ERR2221340.contigs.RAST.CDS.249, ERR2221340.contigs.RAST.CDS.2163

Subsystem: Biotin metabolism